Organism: Aurantiacibacter rhizosphaerae. Proteins placed by automatic annotation (unreviewed entries).

Sub-pathway: IMP from 5-formamido-1-(5-phospho-D-ribosyl)imidazole-4-carboxamide
Step 1 of 1: IMP cyclohydrolase (EC 3.5.4.10); phosphoribosylaminoimidazolecarboxamide formyltransferase (EC 2.1.2.3). Genes: purH (GRF63_00970, A0A844X9H3)
  IMP + H2O = 5-formamido-1-(5-phospho-D-ribosyl)imidazole-4-carboxamide [RHEA:18445]
  (6R)-10-formyltetrahydrofolate + 5-amino-1-(5-phospho-beta-D-ribosyl)imidazole-4-carboxamide = 5-formamido-1-(5-phospho-D-ribosyl)imidazole-4-carboxamide + (6S)-5,6,7,8-tetrahydrofolate [RHEA:22192]

Sub-pathway: N(1)-(5-phospho-D-ribosyl)glycinamide from 5-phospho-alpha-D-ribose 1-diphosphate
Step 1 of 2: amidophosphoribosyltransferase (EC 2.4.2.14). Genes: purF (GRF63_09775, A0A844XEU9)
  5-phospho-beta-D-ribosylamine + L-glutamate + diphosphate = 5-phospho-alpha-D-ribose 1-diphosphate + L-glutamine + H2O [RHEA:14905]
Step 2 of 2: phosphoribosylamine--glycine ligase (EC 6.3.4.13). Genes: purD (GRF63_00710, A0A844X9B9)
  5-phospho-beta-D-ribosylamine + glycine + ATP = N(1)-(5-phospho-beta-D-ribosyl)glycinamide + ADP + phosphate + H(+) [RHEA:17453]

Sub-pathway: N(2)-formyl-N(1)-(5-phospho-D-ribosyl)glycinamide from N(1)-(5-phospho-D-ribosyl)glycinamide (10-formyl THF route)
Step 1 of 1: phosphoribosylglycinamide formyltransferase 1 (EC 2.1.2.2). Genes: purN (GRF63_07035, A0A844XCE2)
  N(1)-(5-phospho-beta-D-ribosyl)glycinamide + (6R)-10-formyltetrahydrofolate = N(2)-formyl-N(1)-(5-phospho-beta-D-ribosyl)glycinamide + (6S)-5,6,7,8-tetrahydrofolate + H(+) [RHEA:15053]

Sub-pathway: 5-amino-1-(5-phospho-D-ribosyl)imidazole from N(2)-formyl-N(1)-(5-phospho-D-ribosyl)glycinamide
Step 1 of 2: phosphoribosylformylglycinamidine synthase (EC 6.3.5.3). Genes: purS (GRF63_07095, A0A844XDJ1), purL (GRF63_09360, A0A844XF34)
  N(2)-formyl-N(1)-(5-phospho-beta-D-ribosyl)glycinamide + L-glutamine + ATP + H2O = 2-formamido-N(1)-(5-O-phospho-beta-D-ribosyl)acetamidine + L-glutamate + ADP + phosphate + H(+) [RHEA:17129]
Step 1 of 2: phosphoribosylformylglycinamidine synthase (EC 6.3.5.3); glutaminase (EC 3.5.1.2). Genes: purQ (GRF63_07090, A0A844XB79)
  N(2)-formyl-N(1)-(5-phospho-beta-D-ribosyl)glycinamide + L-glutamine + ATP + H2O = 2-formamido-N(1)-(5-O-phospho-beta-D-ribosyl)acetamidine + L-glutamate + ADP + phosphate + H(+) [RHEA:17129]
  L-glutamine + H2O = L-glutamate + NH4(+) [RHEA:15889]
Step 2 of 2: phosphoribosylformylglycinamidine cyclo-ligase (EC 6.3.3.1). Genes: purM (GRF63_07040, A0A844XB69)
  2-formamido-N(1)-(5-O-phospho-beta-D-ribosyl)acetamidine + ATP = 5-amino-1-(5-phospho-beta-D-ribosyl)imidazole + ADP + phosphate + H(+) [RHEA:23032]

Sub-pathway: 5-amino-1-(5-phospho-D-ribosyl)imidazole-4-carboxylate from 5-amino-1-(5-phospho-D-ribosyl)imidazole (N5-CAIR route)
Step 1 of 2: 5-(carboxyamino)imidazole ribonucleotide synthase (EC 6.3.4.18). Genes: purK (GRF63_12355, A0A844XG37)
  5-amino-1-(5-phospho-beta-D-ribosyl)imidazole + hydrogencarbonate + ATP = 5-carboxyamino-1-(5-phospho-D-ribosyl)imidazole + ADP + phosphate + 2 H(+) [RHEA:19317]
Step 2 of 2: 5-(carboxyamino)imidazole ribonucleotide mutase (EC 5.4.99.18). Genes: purE (GRF63_12360, A0A844XFU4)
  5-carboxyamino-1-(5-phospho-D-ribosyl)imidazole + H(+) = 5-amino-1-(5-phospho-D-ribosyl)imidazole-4-carboxylate [RHEA:13193]

Sub-pathway: 5-amino-1-(5-phospho-D-ribosyl)imidazole-4-carboxamide from 5-amino-1-(5-phospho-D-ribosyl)imidazole-4-carboxylate
Step 1 of 2: phosphoribosylaminoimidazolesuccinocarboxamide synthase (EC 6.3.2.6). Genes: purC (GRF63_07110, A0A844XB02)
  5-amino-1-(5-phospho-D-ribosyl)imidazole-4-carboxylate + L-aspartate + ATP = (2S)-2-[5-amino-1-(5-phospho-beta-D-ribosyl)imidazole-4-carboxamido]succinate + ADP + phosphate + 2 H(+) [RHEA:22628]
Step 2 of 2: adenylosuccinate lyase (EC 4.3.2.2). Genes: GRF63_10290 (A0A844XFC1)
  (2S)-2-[5-amino-1-(5-phospho-beta-D-ribosyl)imidazole-4-carboxamido]succinate = 5-amino-1-(5-phospho-beta-D-ribosyl)imidazole-4-carboxamide + fumarate [RHEA:23920]
  N(6)-(1,2-dicarboxyethyl)-AMP = fumarate + AMP [RHEA:16853]

Sub-pathway: formate from 10-formyl-5,6,7,8-tetrahydrofolate
Step 1 of 1: formyltetrahydrofolate deformylase (EC 3.5.1.10). Genes: purU (GRF63_13825, A0A844XHG8)
  (6R)-10-formyltetrahydrofolate + H2O = (6S)-5,6,7,8-tetrahydrofolate + formate + H(+) [RHEA:19833]

Pathway: IMP biosynthesis via de novo pathway (purine metabolism) in Aurantiacibacter rhizosphaerae.
